Gluconeogenesis in Stenotrophomonas maltophilia K279a

Genome GCF_000072485.1 (Gammaproteobacteria); 3 of 6 orthologous groups present.

- PpsA, Phosphoenolpyruvate synthase/pyruvate phosphate dikinase (COG0574; EC 2.7.9.1;EC 2.7.9.2): SMLT_RS14180 (WP_044570462.1, 792 aa)
- Fbp, Fructose-1,6-bisphosphatase (COG0158; EC 3.1.3.11): SMLT_RS00205 (WP_012478654.1, 338 aa)
- SuhB, Archaeal fructose-1,6-bisphosphatase (COG0483; EC 3.1.3.11): SMLT_RS15805 (WP_005410386.1, 275 aa)
Not found in this genome: PckA (COG1866), PckG (COG1274), FbpC (COG3855)
